Peptidoglycan recycling in Neorhizobium galegae bv. orientalis str. HAMBI 540

Class: Cell wall biogenesis. Proteins placed by automatic annotation (unreviewed entries).

Member: anhydro-N-acetylmuramic acid kinase (EC 2.7.1.170). Genes: anmK (RG540_CH23700, A0A068SQP8)
  1,6-anhydro-N-acetyl-beta-muramate + ATP + H2O = N-acetyl-D-muramate 6-phosphate + ADP + H(+) [RHEA:24952]
Member: N-acetylmuramic acid 6-phosphate etherase (EC 4.2.1.126). Genes: murQ (RG540_CH23640, A0A068SQE8)
  N-acetyl-D-muramate 6-phosphate + H2O = N-acetyl-D-glucosamine 6-phosphate + (R)-lactate [RHEA:26410]
